(S)-allantoin degradation in Gordonia rhizosphera NBRC 16068

Class: Nitrogen metabolism. Proteins placed by automatic annotation (unreviewed entries).

Sub-pathway: (S)-ureidoglycolate from allantoate (aminidohydrolase route)
Step 1 of 1: allantoicase (EC 3.5.3.4). Genes: alc (GORHZ_001_00140, K6W780)
  allantoate + H2O = (S)-ureidoglycolate + urea [RHEA:11016]
